Chorismate biosynthesis in Prosthecodimorpha hirschii

Class: Metabolic intermediate biosynthesis. Proteins placed by automatic annotation (unreviewed entries).

Sub-pathway: chorismate from D-erythrose 4-phosphate and phosphoenolpyruvate
Step 2 of 7: 3-dehydroquinate synthase (EC 4.2.3.4). Genes: aroB (ABB55_18835, A0A0P6WH57)
  7-phospho-2-dehydro-3-deoxy-D-arabino-heptonate = 3-dehydroquinate + phosphate [RHEA:21968]
Step 3 of 7: 3-dehydroquinate dehydratase (EC 4.2.1.10). Genes: aroQ (ABB55_19740, A0A0N8GFF4)
  3-dehydroquinate = 3-dehydroshikimate + H2O [RHEA:21096]
Step 4 of 7: shikimate dehydrogenase (NADP(+)) (EC 1.1.1.25). Genes: aroE (ABB55_13535, A0A0N8GF22), aroE (ABB55_12635, A0A0P6VNZ1), aroE (ABB55_16925, A0A0P6VX50)
  shikimate + NADP(+) = 3-dehydroshikimate + NADPH + H(+) [RHEA:17737]
Step 5 of 7: shikimate kinase (EC 2.7.1.71). Genes: aroK (ABB55_18840, A0A0P6VQ93)
  shikimate + ATP = 3-phosphoshikimate + ADP + H(+) [RHEA:13121]
Step 6 of 7: 3-phosphoshikimate 1-carboxyvinyltransferase (EC 2.5.1.19). Genes: aroA (ABB55_11575, A0A0P6VN93)
  3-phosphoshikimate + phosphoenolpyruvate = 5-O-(1-carboxyvinyl)-3-phosphoshikimate + phosphate [RHEA:21256]
Step 7 of 7: chorismate synthase (EC 4.2.3.5). Genes: aroC (ABB55_23385, A0A0P6W6N5)
  5-O-(1-carboxyvinyl)-3-phosphoshikimate = chorismate + phosphate [RHEA:21020]
